One subsystem of AGORA2 Rikenella microfusus DSM 15922, a genome-scale metabolic model of Rikenella microfusus DSM 15922, version 2.01: 6 reactions and 5 genes.

- D-ribulose 5-phosphate(2-) <-> D-Arabinose 5-phosphate in the cytosol. arabinose-5-phosphate isomerase (EC 5.3.1.13), encoded by RIKMI_RS0107060. MetaNetX MNXR300.
- D-glucuronate <-> D-Fructuronate in the cytosol. glucuronate isomerase (D-glucuronate) (EC 5.3.1.12), encoded by uxaC. MetaNetX MNXR2849.
- D-Mannonate + Nicotinamide adenine dinucleotide <-> D-Fructuronate + proton + Nicotinamide adenine dinucleotide - reduced in the cytosol. Mannonate oxidoreductase (EC 1.1.1.57), encoded by RIKMI_RS0111025. MetaNetX MNXR3421.
- D-Galacturonate <-> D-Tagaturonate in the cytosol. glucuronate isomerase (D-galacturonate) (EC 5.3.1.12), encoded by uxaC. MetaNetX MNXR84894.
- D-Mannonate -> 2-Dehydro-3-deoxy-D-gluconate + Water in the cytosol. D-mannonate hydrolyase (EC 4.2.1.8), encoded by uxuA. MetaNetX MNXR3617.
- 2-Dehydro-3-deoxy-D-gluconate + ATP -> 2-Dehydro-3-deoxy-D-gluconate 6-phosphate + ADP + proton in the cytosol. 2-dehydro-3-deoxygluconokinase (EC 2.7.1.178, 2.7.1.45), encoded by RIKMI_RS0111195.

Subsystem: Pentose and glucuronate interconversions